Organism: Thermanaerothrix daxensis. Proteins placed by automatic annotation (unreviewed entries).

Member: glutathione gamma-glutamate hydrolase (EC 3.4.19.13); gamma-glutamyltransferase (EC 2.3.2.2). Genes: SE15_03950 (A0A0P6XQS8)
  glutathione + H2O = L-cysteinylglycine + L-glutamate [RHEA:28807]
  an S-substituted glutathione + H2O = an S-substituted L-cysteinylglycine + L-glutamate [RHEA:59468]
  an N-terminal (5-L-glutamyl)-[peptide] + an alpha-amino acid = 5-L-glutamyl amino acid + an N-terminal L-alpha-aminoacyl-[peptide] [RHEA:23904]

Pathway: glutathione metabolism (sulfur metabolism) in Thermanaerothrix daxensis.
